Protein biosynthesis > organelle machinery > mitochondrial ribosome > large ribosomal subunit proteome > component mtRPL16
Ceratophyllum demersum, MapMan bin assignment (PLAZA 5.0)

Identifier: 17.7.1.1.15
Parent bin: Protein biosynthesis > organelle machinery > mitochondrial ribosome > large ribosomal subunit proteome

Genes assigned to this bin (1):
- CDE02G0251
